Menaquinone biosynthesis in Stappia indica

Class: Quinol/quinone metabolism. Proteins placed by automatic annotation (unreviewed entries).

Sub-pathway: menaquinol from 1,4-dihydroxy-2-naphthoate
Step 2 of 2: demethylmenaquinone methyltransferase (EC 2.1.1.163); 2-methoxy-6-polyprenyl-1,4-benzoquinol methylase (EC 2.1.1.201). Genes: ubiE (SAMN05421512_107273, A0A285T3T3)
  a 2-demethylmenaquinol + S-adenosyl-L-methionine = a menaquinol + S-adenosyl-L-homocysteine + H(+) [RHEA:42640]
  a 2-methoxy-6-(all-trans-polyprenyl)benzene-1,4-diol + S-adenosyl-L-methionine = a 5-methoxy-2-methyl-3-(all-trans-polyprenyl)benzene-1,4-diol + S-adenosyl-L-homocysteine + H(+) [RHEA:28286]

Not placed at a step:
Other members. Genes: SAMN05421512_11343 (A0A285TM66)
